Lipid metabolism > fatty acid biosynthesis > citrate shuttle > cytosolic NADP-dependent malic enzyme
Micromonas commoda, MapMan bin assignment (PLAZA 5.0)

Identifier: 5.1.1.4
Parent bin: Lipid metabolism > fatty acid biosynthesis > citrate shuttle

Genes assigned to this bin (1):
- MCO14G012
